Tyrosine metabolism in Halarsenatibacter silvermanii SLAS 1
Subsystem of EMBL GEMs Halarsenatibacter silvermanii SLAS 1, a genome-scale metabolic model of Halarsenatibacter silvermanii SLAS 1. It holds 3 reactions and 4 genes.
The model file names no subsystems; reactions are grouped by the subsystem or pathway that their identifiers have in BiGG, VMH, KEGG or MetaCyc, so a group may be only a fragment of its pathway.

1. 4 carboxy 2 hydroxymuconate 6 semialdehyde dehydrogenase, EC 1.2.1.60
   H2O + NAD+ + 2-Hydroxy-5-carboxymethylmuconate-Semialdehyde → 2 H+ + NADH + 5-Carboxymethyl-2-hydroxymuconate  (cytosol)

2. 2-hydroxyhepta-2,4-diene-1,7-dioate isomerase
   2-Hydroxyhepta-2-4-dienedioate ⇌ 2-Oxohept-3-ene-1,7-dioate  (cytosol)
   Genes: WP_089759367.1 or WP_089760584.1

3. 2-oxo-hept-3-ene-1,7-dioate hydratase, EC 4.2.1.-
   H2O + 2-Oxohept-3-ene-1,7-dioate → 2,4-Dihydroxyhept-2-enedioate  (cytosol)
   Genes: WP_089760103.1 or WP_089761207.1

Genes: WP_089759367.1, WP_089760584.1, WP_089760103.1, WP_089761207.1